Organism: Pseudochryseolinea flava. Proteins placed by automatic annotation (unreviewed entries).

Sub-pathway: glycine from L-serine
Step 1 of 1: glycine hydroxymethyltransferase (EC 2.1.2.1). Genes: glyA (DQQ10_03300, A0A364Y822)
  (6R)-5,10-methylene-5,6,7,8-tetrahydrofolate + glycine + H2O = (6S)-5,6,7,8-tetrahydrofolate + L-serine [RHEA:15481]

Pathway: glycine biosynthesis (amino-acid biosynthesis) in Pseudochryseolinea flava.
